Purine nucleoside salvage in Caldicellulosiruptor obsidiansis OB47

Class: Purine metabolism. Proteins placed by automatic annotation (unreviewed entries).

Member: purine-nucleoside phosphorylase (EC 2.4.2.1). Genes: COB47_1595 (D9TFA8), COB47_1190 (D9TKF3)
  a purine D-ribonucleoside + phosphate = a purine nucleobase + alpha-D-ribose 1-phosphate [RHEA:19805]
Member: purine-nucleoside phosphorylase (EC 2.4.2.1). Genes: COB47_1585 (D9TF98)
  a purine 2'-deoxy-D-ribonucleoside + phosphate = a purine nucleobase + 2-deoxy-alpha-D-ribose 1-phosphate [RHEA:36431]
